Chac1
Organism: Rattus norvegicus (translated from human by orthology)
Identifier: B3STU3
Protein name: Glutathione-specific gamma-glutamylcyclotransferase 1

Regulation collected from pathway and interaction resources:
Atf4 (Cyclic AMP-dependent transcription factor ATF-4) induces transcription of Chac1 [ARACNe-GTEx, ExTRI, HOCOMOCO, JASPAR, ReMap, TRRUST, DoRothEA confidence A; PMID 21737788, 23615711]
Creb1 (Cyclic AMP-responsive element-binding protein 1) induces transcription of Chac1 [ExTRI, NTNU.Curated; PMID 23615711]
Binding partners, no direction known: Rhoxf9 [HPRD, InnateDB, SPIKE; PMID 16189514]; Rhoxf9l1 [HPRD, InnateDB, SPIKE; PMID 16189514]